UMP biosynthesis via de novo pathway in Frigoriflavimonas asaccharolytica

Class: Pyrimidine metabolism. Proteins placed by automatic annotation (unreviewed entries).

Sub-pathway: (S)-dihydroorotate from bicarbonate
Step 1 of 3: carbamoyl-phosphate synthase (glutamine-hydrolyzing) (EC 6.3.5.5); glutaminase (EC 3.5.1.2). Genes: carA (HNQ03_001154, A0A8J8K8L7)
  hydrogencarbonate + L-glutamine + 2 ATP + H2O = carbamoyl phosphate + L-glutamate + 2 ADP + phosphate + 2 H(+) [RHEA:18633]
  L-glutamine + H2O = L-glutamate + NH4(+) [RHEA:15889]
Step 1 of 3: carbamoyl-phosphate synthase (glutamine-hydrolyzing) (EC 6.3.5.5); carbamoyl-phosphate synthase (ammonia) (EC 6.3.4.16). Genes: carB (HNQ03_001155, A0A8J8K7J9)
  hydrogencarbonate + L-glutamine + 2 ATP + H2O = carbamoyl phosphate + L-glutamate + 2 ADP + phosphate + 2 H(+) [RHEA:18633]
  hydrogencarbonate + NH4(+) + 2 ATP = carbamoyl phosphate + 2 ADP + phosphate + 2 H(+) [RHEA:18029]
Step 2 of 3: aspartate carbamoyltransferase (EC 2.1.3.2). Genes: pyrB (HNQ03_001153, A0A8J8K815)
  carbamoyl phosphate + L-aspartate = N-carbamoyl-L-aspartate + phosphate + H(+) [RHEA:20013]

Sub-pathway: orotate from (S)-dihydroorotate (quinone route)
Step 1 of 1: dihydroorotate dehydrogenase (quinone) (EC 1.3.5.2). Genes: pyrD (HNQ03_000063, A0A8J8G4H2)
  (S)-dihydroorotate + a quinone = orotate + a quinol [RHEA:30187]

Sub-pathway: UMP from orotate
Step 1 of 2: orotate phosphoribosyltransferase (EC 2.4.2.10). Genes: pyrE (HNQ03_002043, A0A8J8KBV5)
  orotidine 5'-phosphate + diphosphate = orotate + 5-phospho-alpha-D-ribose 1-diphosphate [RHEA:10380]
